Pathway: Flagellar assembly - Staphylococcus devriesei
KEGG pathway sdev02040
Organism: Staphylococcus devriesei (Prokaryotes > Bacteria > Bacilli > Staphylococcus)
Derived from the reference map by orthology, which does not show that the pathway is active here.
Class: Cellular Processes > Cell motility

Genes
* Q2T90_04640: transporter substrate-binding domain-containing protein [K02424]
* rpoD (Q2T90_01040): RNA polymerase sigma factor RpoD [K03086]
